One subsystem of EMBL GEMs Croceibacter atlanticus HTCC2559, a genome-scale metabolic model of Croceibacter atlanticus HTCC2559: 61 reactions and 14 genes.
The model file names no subsystems; reactions are grouped by the subsystem or pathway that their identifiers have in BiGG, VMH, KEGG or MetaCyc, so a group may be only a fragment of its pathway.

- 1,2-Diacyl-sn-glycerol (dihexadecanoyl, n-C16:0) [periplasm] → 1,2-Diacyl-sn-glycerol (dihexadecanoyl, n-C16:0) [cytosol]. 1,2 diacylglycerol transport via flipping (periplasm to cytoplasm, n-C16:0), no gene assigned.
- 2-hexadec-9-enoyl-sn-glycerol 3-phosphate [periplasm] → 2-hexadec-9-enoyl-sn-glycerol 3-phosphate [cytosol]. 2-Acyl-sn-glycero-3-phosphatidate (n-C16:1) transporter via facilitated diffusion (periplasm), no gene assigned.
- 2-Acyl-sn-glycero-3-phosphoethanolamine (n-C12:0) [periplasm] → 2-Acyl-sn-glycero-3-phosphoethanolamine (n-C12:0) [cytosol]. 2-Acyl-sn-glycero-3-phosphoethanolamine (n-C12:0) transporter via facilitated diffusion (periplasm), no gene assigned.
- 2-Acyl-sn-glycero-3-phosphoethanolamine (n-C14:0) [periplasm] → 2-Acyl-sn-glycero-3-phosphoethanolamine (n-C14:0) [cytosol]. 2-Acyl-sn-glycero-3-phosphoethanolamine (n-C14:0) transporter via facilitated diffusion (periplasm), no gene assigned.
- 2-Acyl-sn-glycero-3-phosphoethanolamine (n-C14:1) [periplasm] → 2-Acyl-sn-glycero-3-phosphoethanolamine (n-C14:1) [cytosol]. 2-Acyl-sn-glycero-3-phosphoethanolamine (n-C14:1) transporter via facilitated diffusion (periplasm), no gene assigned.
- 2-Acyl-sn-glycero-3-phosphoethanolamine (n-C18:0) [periplasm] → 2-Acyl-sn-glycero-3-phosphoethanolamine (n-C18:0) [cytosol]. 2-Acyl-sn-glycero-3-phosphoethanolamine (n-C18:0) transporter via facilitated diffusion (periplasm), no gene assigned.
- 2-Acyl-sn-glycero-3-phosphoglycerol (n-C14:0) [periplasm] → 2-Acyl-sn-glycero-3-phosphoglycerol (n-C14:0) [cytosol]. 2-Acyl-sn-glycero-3-phosphoglycerol (n-C14:0) transporter via facilitated diffusion (periplasm), no gene assigned.
- 2-Acyl-sn-glycero-3-phosphoglycerol (n-C16:0) [periplasm] → 2-Acyl-sn-glycero-3-phosphoglycerol (n-C16:0) [cytosol]. 2-Acyl-sn-glycero-3-phosphoglycerol (n-C16:0) transporter via facilitated diffusion (periplasm), no gene assigned.
- 2-Oxobutanoate [cytosol] + H+ [cytosol] → H+ [periplasm] + 2-Oxobutanoate [periplasm]. 2-oxobutanoate transport out via proton symport (periplasm), no gene assigned.
- ATP [cytosol] + H2O [cytosol] + D-Alanyl-D-alanine [periplasm] → ADP [cytosol] + D-Alanyl-D-alanine [cytosol] + H+ [cytosol] + Phosphate [cytosol]. D-alanyl-D-alanine (DalaDala) transport via ABC system (periplasm), no gene assigned.
- L-Asparagine [periplasm] + H+ [periplasm] ⇌ L-Asparagine [cytosol] + H+ [cytosol]. L-asparagine reversible transport via proton symport (periplasm), no gene assigned.
- Arsenite [cytosol] + Sodium [periplasm] → Sodium [cytosol] + Arsenite [periplasm]. Arsenite transporter via sodium antiport (periplasm), encoded by arsB.
- L-Aspartate [periplasm] + H+ [periplasm] → L-Aspartate [cytosol] + H+ [cytosol]. L-aspartate transport in via proton symport (periplasm), no gene assigned.
- ATP [cytosol] + H2O [cytosol] + Cys-Gly [periplasm] → ADP [cytosol] + Cys-Gly [cytosol] + H+ [cytosol] + Phosphate [cytosol]. L-Cysteinylglycine (Cys-Gly) transport via ABC system (periplasm), no gene assigned.
- CO2 [periplasm] ⇌ CO2 [cytosol]. CO2 transporter via diffusion (periplasm), spontaneous (no gene).
- D-Alanine [periplasm] + H+ [periplasm] → D-Alanine [cytosol] + H+ [cytosol]. D-alanine transport in via proton symport (periplasm), no gene assigned.
- Ethanol [periplasm] ⇌ Ethanol [cytosol]. Ethanol reversible transport via diffusion (periplasm), spontaneous (no gene).
- ATP [cytosol] + CoA [cytosol] + H+ [periplasm] + Isobutyrate [periplasm] → AMP [cytosol] + H+ [cytosol] + Diphosphate [cytosol] + Isobutyryl-CoA [cytosol]. Fatty-acid--CoA ligase (isobutanoate transport via vectoral Co-A coupling), no gene assigned.
- ATP [cytosol] + CoA [cytosol] + Butyrate (n-C4:0) [periplasm] + H+ [periplasm] → AMP [cytosol] + Butanoyl-CoA [cytosol] + H+ [cytosol] + Diphosphate [cytosol]. Fatty-acid--CoA ligase (butanoate transport via vectoral Co-A coupling), no gene assigned.
- GTP [cytosol] + H2O [cytosol] + Fe2+ [periplasm] → Fe2+ [cytosol] + GDP [cytosol] + H+ [cytosol] + Phosphate [cytosol]. Iron (II) transport via ABC system (GTP) (periplasm), encoded by hflX.
- GTP [cytosol] + H2O [cytosol] + Fe3+ [periplasm] → Fe3+ [cytosol] + GDP [cytosol] + H+ [cytosol] + Phosphate [cytosol]. Iron (III) transport via ABC system (GTP) (periplasm), encoded by hflX.
- D-Galacturonate [periplasm] + H+ [periplasm] ⇌ D-Galacturonate [cytosol] + H+ [cytosol]. D-galacturonate transport via proton symport, reversible (periplasm), encoded by CA2559_RS11330.
- D-Glucuronate [periplasm] + H+ [periplasm] ⇌ D-Glucuronate [cytosol] + H+ [cytosol]. D-glucuronate transport via proton symport, reversible (periplasm), encoded by CA2559_RS11330.
- L-Glutamate [periplasm] + H+ [periplasm] ⇌ L-Glutamate [cytosol] + H+ [cytosol]. L-glutamate transport via proton symport, reversible (periplasm), no gene assigned.
- ATP [cytosol] + H2O [cytosol] + Glycerol 3-phosphate [periplasm] → ADP [cytosol] + Glycerol 3-phosphate [cytosol] + H+ [cytosol] + Phosphate [cytosol]. Sn-Glycerol 3-phosphate transport via ABC system (periplasm) (EC 3.6.3.20), no gene assigned.
- Glycerol [cytosol] ⇌ Glycerol [periplasm]. Glycerol transport via channel (periplasm), spontaneous (no gene).
- Sodium [periplasm] + Bicarbonate [periplasm] → Bicarbonate [cytosol] + Sodium [cytosol]. Bicarbonate transport (Na/HCO3 cotransport periplasme), encoded by CA2559_RS02125.
- H2O [periplasm] ⇌ H2O [cytosol]. H2O transport via diffusion (periplasm), spontaneous (no gene).
- Hypoxanthine [periplasm] ⇌ Hypoxanthine [cytosol]. Hypoxanthine transport (periplasm), no gene assigned.
- H+ [periplasm] + L-Isoleucine [periplasm] ⇌ H+ [cytosol] + L-Isoleucine [cytosol]. L-isoleucine reversible transport via proton symport (periplasm), no gene assigned.
- ATP [cytosol] + H2O [cytosol] + KDO(2)-lipid IV(A) [cytosol] → ADP [cytosol] + H+ [cytosol] + Phosphate [cytosol] + KDO(2)-lipid IV(A) [periplasm]. KDO(2)-lipid IV A transport via ABC system (periplasm), encoded by CA2559_RS13335 or CA2559_RS11115.
- L-alanine-L-glutamate [periplasm] + H+ [periplasm] → L-alanine-L-glutamate [cytosol] + H+ [cytosol]. L-alanyl-L-glutamate transport in via proton symport (periplasm), encoded by CA2559_RS04825.
- L-Lysine [cytosol] + H+ [periplasm] → H+ [cytosol] + L-Lysine [periplasm]. L-lysine transport out via proton antiport (cytoplasm to periplasm), encoded by CA2559_RS08360.
- Methanol [periplasm] ⇌ Methanol [cytosol]. Methanol reversible transport via diffusion (periplasm), spontaneous (no gene).
- ATP [cytosol] + H2O [cytosol] + 1,2-ditetradec-7-enoyl-sn-glycerol 3-phosphate [cytosol] → ADP [cytosol] + H+ [cytosol] + Phosphate [cytosol] + 1,2-ditetradec-7-enoyl-sn-glycerol 3-phosphate [periplasm]. Phosphatidate transport via ABC system (n-C14:1, periplasm), encoded by CA2559_RS13335 or CA2559_RS11115.
- ATP [cytosol] + H2O [cytosol] + 1,2-dihexadecanoyl-sn-glycerol 3-phosphate [cytosol] → ADP [cytosol] + H+ [cytosol] + Phosphate [cytosol] + 1,2-dihexadecanoyl-sn-glycerol 3-phosphate [periplasm]. Phosphatidate transport via ABC system (n-C16:0, periplasm), encoded by CA2559_RS13335 or CA2559_RS11115.
- ATP [cytosol] + H2O [cytosol] + 1,2-dihexadec-9-enoyl-sn-glycerol 3-phosphate [cytosol] → ADP [cytosol] + H+ [cytosol] + Phosphate [cytosol] + 1,2-dihexadec-9-enoyl-sn-glycerol 3-phosphate [periplasm]. Phosphatidate transport via ABC system (n-C16:1, periplasm), encoded by CA2559_RS13335 or CA2559_RS11115.
- ATP [cytosol] + H2O [cytosol] + Phosphatidylethanolamine (didodecanoyl, n-C12:0) [cytosol] → ADP [cytosol] + H+ [cytosol] + Phosphate [cytosol] + Phosphatidylethanolamine (didodecanoyl, n-C12:0) [periplasm]. Phosphatidylethanolamine transport via ABC system (n-C12:0, periplasm), encoded by CA2559_RS12760 or CA2559_RS13335 or CA2559_RS11115.
- ATP [cytosol] + H2O [cytosol] + Phosphatidylethanolamine (ditetradecanoyl, n-C14:0) [cytosol] → ADP [cytosol] + H+ [cytosol] + Phosphate [cytosol] + Phosphatidylethanolamine (ditetradecanoyl, n-C14:0) [periplasm]. Phosphatidylethanolamine transport via ABC system (n-C14:0, periplasm), encoded by CA2559_RS13335 or CA2559_RS11115.
- ATP [cytosol] + H2O [cytosol] + Phosphatidylethanolamine (ditetradec-7-enoyl, n-C14:1) [cytosol] → ADP [cytosol] + H+ [cytosol] + Phosphate [cytosol] + Phosphatidylethanolamine (ditetradec-7-enoyl, n-C14:1) [periplasm]. Phosphatidylethanolamine transport via ABC system (n-C14:1, periplasm), encoded by CA2559_RS13335 or CA2559_RS11115.
- ATP [cytosol] + H2O [cytosol] + Phosphatidylethanolamine (dihexadecanoyl, n-C16:0) [cytosol] → ADP [cytosol] + H+ [cytosol] + Phosphate [cytosol] + Phosphatidylethanolamine (dihexadecanoyl, n-C16:0) [periplasm]. Phosphatidylethanolamine transport via ABC system (n-C16:0, periplasm), encoded by CA2559_RS12760 or CA2559_RS13335 or CA2559_RS11115.
- ATP [cytosol] + H2O [cytosol] + Phosphatidylethanolamine (dioctadecanoyl, n-C18:0) [cytosol] → ADP [cytosol] + H+ [cytosol] + Phosphate [cytosol] + Phosphatidylethanolamine (dioctadecanoyl, n-C18:0) [periplasm]. Phosphatidylethanolamine transport via ABC system (n-C18:0, periplasm), encoded by CA2559_RS12760 or CA2559_RS13335 or CA2559_RS11115.
- ATP [cytosol] + H2O [cytosol] + Phosphatidylethanolamine (dioctadec-11-enoyl, n-C18:1) [cytosol] → ADP [cytosol] + H+ [cytosol] + Phosphate [cytosol] + Phosphatidylethanolamine (dioctadec-11-enoyl, n-C18:1) [periplasm]. Phosphatidylethanolamine transport via ABC system (n-C18:1, periplasm), encoded by CA2559_RS12760 or CA2559_RS13335 or CA2559_RS11115.
- ATP [cytosol] + H2O [cytosol] + Phosphatidylglycerol (ditetradecanoyl, n-C14:0) [cytosol] → ADP [cytosol] + H+ [cytosol] + Phosphate [cytosol] + Phosphatidylglycerol (ditetradecanoyl, n-C14:0) [periplasm]. Phosphatidylglycerol transport via ABC system (n-C14:0, periplasm), encoded by CA2559_RS13335 or CA2559_RS11115.
- ATP [cytosol] + H2O [cytosol] + Phosphatidylglycerol (dihexadecanoyl, n-C16:0) [cytosol] → ADP [cytosol] + H+ [cytosol] + Phosphate [cytosol] + Phosphatidylglycerol (dihexadecanoyl, n-C16:0) [periplasm]. Phosphatidylglycerol transport via ABC system (n-C16:0, periplasm), encoded by CA2559_RS13335 or CA2559_RS11115.
- ATP [cytosol] + H2O [cytosol] + Protoheme [cytosol] → ADP [cytosol] + H+ [cytosol] + Phosphate [cytosol] + Protoheme [periplasm]. Protoheme transport via ABC system (periplasm) (EC 3.6.3.41), no gene assigned.
- H2O [cytosol] + Diphosphate [cytosol] → 2 Phosphate [cytosol] + H+ [periplasm]. Inorganic diphosphatase (one proton translocation) (periplasm) (EC 3.6.1.1), encoded by CA2559_RS05960.
- H+ [periplasm] + Propionate (n-C3:0) [periplasm] → H+ [cytosol] + Propionate (n-C3:0) [cytosol]. H+/Propionate symporter (periplasm), no gene assigned.
- ATP [cytosol] + H2O [cytosol] + L-Prolinylglycine [periplasm] → ADP [cytosol] + H+ [cytosol] + Phosphate [cytosol] + L-Prolinylglycine [cytosol]. L-Prolinylglycine (Pro-Gly) transport via ABC system (periplasm), no gene assigned.
- H+ [periplasm] + Pyruvate [periplasm] ⇌ H+ [cytosol] + Pyruvate [cytosol]. Pyruvate reversible transport via proton symport (periplasm), no gene assigned.
- ATP [cytosol] + H2O [cytosol] + Salmochelin-S4 [cytosol] → ADP [cytosol] + H+ [cytosol] + Phosphate [cytosol] + Salmochelin-S4 [periplasm]. Salmochelin S4 transport via ABC system periplasm, encoded by CA2559_RS06485.
- H+ [periplasm] + 4-Hydroxybenzoate [periplasm] ⇌ 4-Hydroxybenzoate [cytosol] + H+ [cytosol]. UHBZ1t LPAREN pp RPAREN, no gene assigned.
- H+ [periplasm] + L-Valine [periplasm] ⇌ H+ [cytosol] + L-Valine [cytosol]. L-valine reversible transport via proton symport (periplasm), no gene assigned.
- H+ [periplasm] + Arsenate [periplasm] ⇌ Arsenate [cytosol] + H+ [cytosol]. Arsenate reversible transport via symport (periplasm), no gene assigned.
- Arsenate [cytosol] + Sodium [periplasm] → Sodium [cytosol] + Arsenate [periplasm]. Arsenate transporter via sodium antiport (periplasm), encoded by arsB.
- ATP [cytosol] + H2O [cytosol] + L-Cysteine [periplasm] → ADP [cytosol] + L-Cysteine [cytosol] + H+ [cytosol] + Phosphate [cytosol]. L-cysteine uptake via ABC system (periplasm) (EC 3.6.3.21), no gene assigned.
- L-Cysteine [cytosol] → L-Cysteine [periplasm]. L-cysteine export via facilitated transport, encoded by CA2559_RS02660.
- H+ [periplasm] + D Arabinose [periplasm] → H+ [cytosol] + D Arabinose [cytosol]. D-arabinose transport via proton symport (periplasm), no gene assigned.
- H+ [periplasm] + D Arabinose [cytosol] → H+ [cytosol] + D Arabinose [periplasm]. D-arabinose transport via proton antiport (periplasm), encoded by CA2559_RS06455.
- Potassium [cytosol] + Ammonium [periplasm] → Ammonium [cytosol] + Potassium [periplasm]. Ammonium transport out via K+ antiport (periplasm), encoded by CA2559_RS06680.
- Nickel [cytosol] + H+ [periplasm] + Potassium [periplasm] → H+ [cytosol] + Potassium [cytosol] + Nickel [periplasm]. Nickel transport out via antiport (periplasm), no gene assigned.

Subsystem: Transport, Inner Membrane